A KEGG organism pathway
Organism: Massilia sp. WG5 (Prokaryotes > Bacteria > Betaproteobacteria > Massilia)
Projected from a reference pathway through KEGG orthologs, so not all of it need apply to this organism.

[Reaction sequence 1]
(1) Acetyl-CoA <=> Acetyl phosphate. Acetyl-CoA + Orthophosphate <=> CoA + Acetyl phosphate (R00230, EC 2.3.1.8). Catalysed by phosphate acetyltransferase: AM586_09850.
(2) Acetyl phosphate <=> Acetate. ATP + Acetate <=> ADP + Acetyl phosphate (R00315, EC 2.7.2.1). Catalysed by acetate kinase: AM586_09855.

[Further reactions]
  L-Glutamate => 2-Oxoglutarate. L-Glutamate + NAD+ + H2O <=> 2-Oxoglutarate + Ammonia + NADH + H+ (R00243, EC 1.4.1.2). Catalysed by glutamate dehydrogenase: AM586_26250.
  Taurine => 5-L-Glutamyl-taurine. (5-L-Glutamyl)-peptide + Taurine <=> Peptide + 5-L-Glutamyl-taurine (R01687, EC 2.3.2.2). Catalysed by gamma-glutamyltranspeptidase / glutathione hydrolase: AM586_05600, AM586_08535.
  L-Alanine <=> Pyruvate. L-Alanine + NAD+ + H2O <=> Pyruvate + Ammonia + NADH + H+ (R00396, EC 1.4.1.1). Catalysed by alanine dehydrogenase: AM586_01150.

Name of this pathway: Taurine and hypotaurine metabolism - Massilia sp. WG5
KEGG pathway masw00430
Class: Metabolism > Metabolism of other amino acids

[Modules complete in this genome]
  Phosphate acetyltransferase-acetate kinase pathway, acetyl-CoA => acetate (M00579)
